Drain reactions (Amino acids) in Aspergillus oryzae
Subsystem of pAo_NRRL_5592 (panAsp-GEM), a genome-scale metabolic model of Aspergillus oryzae. It holds 20 reactions.

Boundary reactions, cytoplasm, leaves the system: L-alanine; L-arginine; L-asparagine; L-aspartate; L-cysteine; L-glutamate; L-glutamine; glycine; L-histidine; L-isoleucine; L-leucine; L-lysine; L-methionine; L-phenylalanine; L-proline; L-serine; L-threonine; L-tryptophan; L-tyrosine; L-valine.